Polyketide sugar unit biosynthesis - Weissella koreensis
KEGG pathway wko00523
Organism: Weissella koreensis (Prokaryotes > Bacteria > Bacilli > Weissella)
Projected from a reference pathway through KEGG orthologs, so not all of it need apply to this organism.
Class: Metabolism > Metabolism of terpenoids and polyketides

## dTDP-L-Rha biosynthesis, Glc-1P => dTDP-L-Rha (module M00793, complete in this genome)
Step 1: D-Glucose 1-phosphate => dTDP-glucose. dTTP + D-Glucose 1-phosphate <=> Diphosphate + dTDP-glucose (R02328, EC 2.7.7.24). Catalysed by glucose-1-phosphate thymidylyltransferase: WKK_02425.
Step 2: dTDP-glucose => dTDP-4-oxo-6-deoxy-D-glucose. dTDP-glucose <=> dTDP-4-oxo-6-deoxy-D-glucose + H2O (R06513, EC 4.2.1.46). Catalysed by dTDP-glucose 4,6-dehydratase: WKK_02415.
Step 3: dTDP-4-oxo-6-deoxy-D-glucose <=> dTDP-4-dehydro-beta-L-rhamnose (R06514, EC 5.1.3.13). Catalysed by dTDP-4-dehydrorhamnose 3,5-epimerase: WKK_02420.
Step 4: dTDP-4-dehydro-beta-L-rhamnose => dTDP-L-rhamnose. dTDP-L-rhamnose + NADP+ <=> dTDP-4-dehydro-beta-L-rhamnose + NADPH + H+ (R02777, EC 1.1.1.133). Catalysed by dTDP-4-dehydrorhamnose reductase: WKK_02410.

## Modules complete in this genome
  dTDP-L-Rha biosynthesis, Glc-1P => dTDP-L-Rha (M00793)
